MapMan bin: Secondary metabolism > terpenoids > carotenoid biosynthesis > carotenes > carotenoid isomerase (CrtISO)
Species: Aegilops tauschii
Database: MapMan bin assignment (PLAZA 5.0)
Identifier: 9.1.6.1.7
Parent bin: Secondary metabolism > terpenoids > carotenoid biosynthesis > carotenes

Genes assigned to this bin (1):
- AET1Gv20182800
